Organism: Sus scrofa

Inferred computationally, by protein orthology, from the curated human pathway; names of forms and residue numbers follow that pathway's proteins.

Steps, following the curated links (steps without a link are placed after those that make their inputs):

Reaction 1: STAT4 binds p-Y-IL23R in IL23:IL23 receptor
Inputs: IL23A:IL12B:IL12RB1:p-TYK2:p-Y-IL23R:p-JAK2:STAT3 [plasma membrane] + STAT4 [cytosol]
Outputs: IL23A:IL12B:IL12RB1:p-TYK2:p-Y-IL23R:p-JAK2:STAT3:STAT4 [plasma membrane]
Where:
  IL23A:IL12B:IL12RB1:p-TYK2:p-Y-IL23R:p-JAK2:STAT3 = complex of IL23A:IL12B:IL12RB1:p-TYK2:p-Y-IL23R:p-JAK2, Homologues of STAT3
  IL23A:IL12B:IL12RB1:p-TYK2:p-Y-IL23R:p-JAK2 = complex of p-Y-IL23R:p-JAK2, IL12RB1:TYK2, IL12B:IL23A
  p-Y-IL23R:p-JAK2 = complex of p-JAK2, p-Y-IL23R
  p-JAK2: with phosphorylated residue
  p-Y-IL23R: with O4'-phospho-L-tyrosine
  IL12RB1:TYK2 = complex of TYK2, IL12RB1
  IL12B:IL23A = complex of IL12B, IL23A
  Homologues of STAT3 = any of STAT3
  IL23A:IL12B:IL12RB1:p-TYK2:p-Y-IL23R:p-JAK2:STAT3:STAT4 = complex of IL23A:IL12B:IL12RB1:p-TYK2:p-Y-IL23R:p-JAK2:STAT3, STAT4
References, PMID: 10415122, 26887945, 9890938

Reaction 2: STAT3, STAT4 are phosphorylated by p-JAK2, p-TYK2 in IL23:IL23 receptor
Inputs: IL23A:IL12B:IL12RB1:p-TYK2:p-Y-IL23R:p-JAK2:STAT3:STAT4 [plasma membrane] + 2 ATP [cytosol]
Outputs: 2 ADP [cytosol] + IL23A:IL12B:IL12RB1:p-TYK2:p-Y-IL23R:p-JAK2:p-Y705-STAT3:p-Y693-STAT4 [plasma membrane]
Catalyst: IL23A:IL12B:IL12RB1:p-TYK2:p-Y-IL23R:p-JAK2:STAT3:STAT4 [plasma membrane], transmembrane receptor protein tyrosine kinase activity (EC 2.7.10.1)
Where:
  IL23A:IL12B:IL12RB1:p-TYK2:p-Y-IL23R:p-JAK2:p-Y705-STAT3:p-Y693-STAT4 = complex of phospho-STAT4 {O4'-phospho-L-tyrosine at 693}, IL23A:IL12B:IL12RB1:p-TYK2:p-Y-IL23R:p-JAK2, Homologues of p-Y705-STAT3
  Homologues of p-Y705-STAT3 = any of phospho-STAT3(1-770) {O4'-phospho-L-tyrosine at 705}
References, PMID: 25516297, 12023369, 19088061

Reaction 3: p-Y693-STAT4, p-Y705-STAT3 dissociate from IL23:IL23 receptor
Inputs: IL23A:IL12B:IL12RB1:p-TYK2:p-Y-IL23R:p-JAK2:p-Y705-STAT3:p-Y693-STAT4 [plasma membrane]
Outputs: phospho-STAT4 {O4'-phospho-L-tyrosine at 693} [cytosol] + IL23A:IL12B:IL12RB1:p-TYK2:p-Y-IL23R:p-JAK2 [plasma membrane] + Homologues of p-Y705-STAT3 [cytosol]
References, PMID: 26887945, 12023369

Reaction 4: p-Y705-STAT3 binds p-Y693-STAT4
Inputs: phospho-STAT4 {O4'-phospho-L-tyrosine at 693} + Homologues of p-Y705-STAT3
Outputs: p-Y705-STAT3:p-Y693-STAT4
Takes place in: cytosol
Where:
  p-Y705-STAT3:p-Y693-STAT4 = complex of phospho-STAT4 {O4'-phospho-L-tyrosine at 693}, Homologues of p-Y705-STAT3
References, PMID: 19161421, 12023369

Reaction 5: p-Y705-STAT3:p-Y693-STAT4 translocates to the nucleus
Inputs: p-Y705-STAT3:p-Y693-STAT4 [cytosol]
Outputs: p-Y705-STAT3:p-Y693-STAT4 [nucleoplasm]
References, PMID: 26109132, 12023369, 11114383

Reaction 6: IL12B binds IL23A
Inputs: IL12B + IL23A
Outputs: IL12B:IL23A
Takes place in: endoplasmic reticulum lumen
Catalyst: P4HB, protein disulfide isomerase activity (EC 5.3.4.1)
References, PMID: 28325840, 11114383

Reaction 7: Interleukin-23 traslocates to the extracellular space
Inputs: IL12B:IL23A [endoplasmic reticulum lumen]
Outputs: IL12B:IL23A [extracellular region]
References, PMID: 20699468, 18840671, 16138901, 12947981
Followed by: step 8

Reaction 8: Interleukin-23 binds interleukin-23 receptor
Inputs: IL23R:JAK2 [plasma membrane] + IL12RB1:TYK2 [plasma membrane] + IL12B:IL23A [extracellular region]
Outputs: IL23A:IL12B:IL23R:JAK2:IL12RB1:TYK2 [plasma membrane]
Where:
  IL23R:JAK2 = complex of IL23R, JAK2
  IL23A:IL12B:IL23R:JAK2:IL12RB1:TYK2 = complex of IL23R:JAK2, IL12RB1:TYK2, IL12B:IL23A
References, PMID: 15657292, 18680750, 12023369, 16482511, 16473830, 11114383, 16200070, 17010592, 16698929

Genes (9): IL12B, IL12RB1, IL23A, IL23R, JAK2, P4HB, STAT3, STAT4, TYK2

These steps make up the pathway: Interleukin-23 signaling
Reactome R-SSC-9020933; GO: interleukin-23-mediated signaling pathway (GO:0038155)

Parent pathway: Interleukin-12 family signaling

References, PMID: 22044352, 21585245